Organism: Pseudoxanthomonas spadix BD-a59, genome GCF_000233915.3 (Gammaproteobacteria); 3 of 12 orthologous groups of one pathway present.

- MenH, 2-succinyl-6-hydroxy-2,4-cyclohexadiene-1-carboxylate synthase (COG0596; EC 4.2.99.20): DSC_RS00455 (WP_014159122.1, 284 aa), DSC_RS00560 (WP_014159145.1, 259 aa), DSC_RS03440 (WP_014159736.1, 318 aa), DSC_RS04135 (WP_014159875.1, 284 aa), DSC_RS08045 (WP_014160661.1, 276 aa), DSC_RS08250 (WP_043290490.1, 286 aa), DSC_RS11990 (WP_014161431.1, 313 aa), DSC_RS12285 (WP_014161491.1, 332 aa), DSC_RS13420 (WP_014161730.1, 274 aa), DSC_RS13970 (WP_014161846.1, 277 aa), DSC_RS14270 (WP_014161906.1, 309 aa), DSC_RS15545 (WP_014162164.1, 486 aa)
- MenE/FadK, O-succinylbenzoic acid-CoA ligase (COG0318; EC 6.2.1.26): DSC_RS01185 (WP_014159280.1, 543 aa), DSC_RS08010 (WP_014160652.1, 526 aa), DSC_RS08245 (WP_014160700.1, 527 aa), DSC_RS08345 (WP_014160721.1, 562 aa), DSC_RS09895 (WP_014161029.1, 521 aa), DSC_RS11555 (WP_014161349.1, 544 aa), DSC_RS12810 (WP_014161602.1, 526 aa), DSC_RS14250 (WP_014161902.1, 548 aa)
- FadM, 1,4-dihydroxy-2-naphthoyl-CoA hydrolase (COG0824; EC 3.1.2.28): DSC_RS03775 (WP_043290384.1, 149 aa), DSC_RS09725 (WP_014160995.1, 145 aa)
Not found in this genome: MenF (COG1169), MenD (COG1165), MenC (COG1441), MenB (COG0447), MenA (COG1575), MqnA (COG1427), Add (COG1816), MtnN (COG0775), MqnD (COG2107)

Pathway or system: Menaquinone biosynthesis.
